L-valine biosynthesis in Amycolatopsis vastitatis

Class: Amino-acid biosynthesis. Proteins placed by automatic annotation (unreviewed entries).

Sub-pathway: L-valine from pyruvate
Step 1 of 4: acetolactate synthase (EC 2.2.1.6). Genes: CF165_28870 (A0A229SY29), CF165_28875 (A0A229SYA8)
  2 pyruvate + H(+) = (2S)-2-acetolactate + CO2 [RHEA:25249]
Step 2 of 4: ketol-acid reductoisomerase (NADP(+)) (EC 1.1.1.86); ketol-acid reductoisomerase [NAD(P)(+)] (EC 1.1.1.383). Genes: ilvC (CF165_28880, A0A229SYN1)
  (2R)-2,3-dihydroxy-3-methylbutanoate + NADP(+) = (2S)-2-acetolactate + NADPH + H(+) [RHEA:22068]
  (2R,3R)-2,3-dihydroxy-3-methylpentanoate + NADP(+) = (S)-2-ethyl-2-hydroxy-3-oxobutanoate + NADPH + H(+) [RHEA:13493]
Step 3 of 4: dihydroxy-acid dehydratase (EC 4.2.1.9). Genes: ilvD (CF165_28860, A0A229SYB3), ilvD (CF165_14305, A0A229T9Z8)
  (2R,3R)-2,3-dihydroxy-3-methylpentanoate = (S)-3-methyl-2-oxopentanoate + H2O [RHEA:27694]
  (2R)-2,3-dihydroxy-3-methylbutanoate = 3-methyl-2-oxobutanoate + H2O [RHEA:24809]
Step 4 of 4: branched-chain-amino-acid transaminase (EC 2.6.1.42). Genes: CF165_43025 (A0A229SNF9)
  L-isoleucine + 2-oxoglutarate = (S)-3-methyl-2-oxopentanoate + L-glutamate [RHEA:24801]
  L-valine + 2-oxoglutarate = 3-methyl-2-oxobutanoate + L-glutamate [RHEA:24813]
  L-leucine + 2-oxoglutarate = 4-methyl-2-oxopentanoate + L-glutamate [RHEA:18321]
